# Amino acid metabolism > biosynthesis > glutamate family > glutamate-derived amino acids > proline

Organism: Miscanthus sinensis
Source: MapMan bin assignment (PLAZA 5.0)

Amino acid metabolism > biosynthesis > glutamate family > glutamate-derived amino acids > proline > main pathway (5):
Misin05G338300, Misin05G393800, Misin06G403100, Misin16G155900, Misin17G166600

Amino acid metabolism > biosynthesis > glutamate family > glutamate-derived amino acids > proline > alternative pathway (2):
- Misin01G134500
- Misin02G133000

Identifier: 4.1.1.1.4
Parent bin: Amino acid metabolism > biosynthesis > glutamate family > glutamate-derived amino acids
Child terms with annotated genes: Amino acid metabolism > biosynthesis > glutamate family > glutamate-derived amino acids > proline > main pathway (5); Amino acid metabolism > biosynthesis > glutamate family > glutamate-derived amino acids > proline > alternative pathway (2)
